A KEGG organism pathway
Organism: Xanthomonas vasicola pv. vasculorum (Prokaryotes > Bacteria > other Gammaproteobacteria > Xanthomonas)
Genes are placed on KEGG's reference pathway by orthology. The organism may not use every step.

## Reaction sequence 1 (genes listed for only part of it)
Step 1: GTP => Formamidopyrimidine nucleoside triphosphate. GTP + H2O <=> Formamidopyrimidine nucleoside triphosphate (R00428, EC 3.5.4.16). Catalysed by GTP cyclohydrolase IA: folE (C7V42_21940); GTP cyclohydrolase IB: C7V42_13055.
Step 2: Formamidopyrimidine nucleoside triphosphate => 2,5-Diaminopyrimidine nucleoside triphosphate. Formamidopyrimidine nucleoside triphosphate + H2O <=> 2,5-Diaminopyrimidine nucleoside triphosphate + Formate (R05046, EC 3.5.4.16). Catalysed by GTP cyclohydrolase IA: folE; GTP cyclohydrolase IB: C7V42_13055.
Step 3: 2,5-Diaminopyrimidine nucleoside triphosphate <=> 2,5-Diamino-6-(5'-triphosphoryl-3',4'-trihydroxy-2'-oxopentyl)-amino-4-oxopyrimidine (R05048, EC 3.5.4.16). Catalysed by GTP cyclohydrolase IA: folE; GTP cyclohydrolase IB: C7V42_13055.
Step 4: 2,5-Diamino-6-(5'-triphosphoryl-3',4'-trihydroxy-2'-oxopentyl)-amino-4-oxopyrimidine => 7,8-Dihydroneopterin 3'-triphosphate. 7,8-Dihydroneopterin 3'-triphosphate + H2O <=> 2,5-Diamino-6-(5'-triphosphoryl-3',4'-trihydroxy-2'-oxopentyl)-amino-4-oxopyrimidine (R04639, EC 3.5.4.16). Catalysed by GTP cyclohydrolase IA: folE; GTP cyclohydrolase IB: C7V42_13055.
Step 5: 7,8-Dihydroneopterin 3'-triphosphate => Dihydroneopterin phosphate. Reaction R04638. No gene is listed for this step.
Step 6: Dihydroneopterin phosphate => 7,8-Dihydroneopterin. Reaction R04621. No gene is listed for this step.
- Alternative to steps 5-6: 7,8-Dihydroneopterin 3'-triphosphate => 7,8-Dihydroneopterin. 7,8-Dihydroneopterin 3'-triphosphate + 3 H2O <=> 7,8-Dihydroneopterin + 3 Orthophosphate (R04620, EC 3.1.3.1). Catalysed by alkaline phosphatase: C7V42_14095; alkaline phosphatase D: C7V42_21250.
Step 7: 7,8-Dihydroneopterin => 6-(Hydroxymethyl)-7,8-dihydropterin. 7,8-Dihydroneopterin <=> Glycolaldehyde + 6-(Hydroxymethyl)-7,8-dihydropterin (R03504, EC 4.1.2.25). Catalysed by 7,8-dihydroneopterin aldolase/epimerase/oxygenase: folB (C7V42_19910).
Step 8: 6-(Hydroxymethyl)-7,8-dihydropterin => 6-Hydroxymethyl-7,8-dihydropterin diphosphate. ATP + 6-(Hydroxymethyl)-7,8-dihydropterin <=> AMP + 6-Hydroxymethyl-7,8-dihydropterin diphosphate (R03503, EC 2.7.6.3). Catalysed by 2-amino-4-hydroxy-6-hydroxymethyldihydropteridine diphosphokinase: folK (C7V42_03740), folK (C7V42_13035).
Step 9: From the product of step 7: 6-(Hydroxymethyl)-7,8-dihydropterin => Dihydropteroate. 6-(Hydroxymethyl)-7,8-dihydropterin + 4-Aminobenzoate <=> Dihydropteroate + H2O (R03066, EC 2.5.1.15). Catalysed by dihydropteroate synthase: folP (C7V42_13320).
Step 10: From the product of step 8: 6-Hydroxymethyl-7,8-dihydropterin diphosphate => Dihydropteroate. 6-Hydroxymethyl-7,8-dihydropterin diphosphate + 4-Aminobenzoate <=> Diphosphate + Dihydropteroate (R03067, EC 2.5.1.15). Catalysed by dihydropteroate synthase: folP.
Step 11: Dihydropteroate => Dihydrofolate. ATP + Dihydropteroate + L-Glutamate <=> ADP + Orthophosphate + Dihydrofolate (R02237, EC 6.3.2.12, 6.3.2.17). Catalysed by dihydrofolate synthase / folylpolyglutamate synthase: C7V42_05560.
Step 12: Dihydrofolate <=> Tetrahydrofolate. Tetrahydrofolate + NAD+ <=> Dihydrofolate + NADH + H+ (R00936, EC 1.5.1.3). Catalysed by dihydrofolate reductase: C7V42_04670. Alternatively: Tetrahydrofolate + NADP+ <=> Dihydrofolate + NADPH + H+ (R00939, EC 1.5.1.3). Catalysed by dihydrofolate reductase: C7V42_04670.

## Reaction sequence 2
Step 1: GTP => Formamidopyrimidine nucleoside triphosphate. Reaction R00428 (folE, C7V42_13055), as in step 1 of reaction sequence 1.
Step 2: Formamidopyrimidine nucleoside triphosphate => 2,5-Diaminopyrimidine nucleoside triphosphate. Reaction R05046 (folE, C7V42_13055), as in step 2 of reaction sequence 1.
Step 3: 2,5-Diaminopyrimidine nucleoside triphosphate => 2,5-Diamino-6-(5'-triphosphoryl-3',4'-trihydroxy-2'-oxopentyl)-amino-4-oxopyrimidine. Reaction R05048 (folE, C7V42_13055), as in step 3 of reaction sequence 1.
Step 4: 2,5-Diamino-6-(5'-triphosphoryl-3',4'-trihydroxy-2'-oxopentyl)-amino-4-oxopyrimidine => 7,8-Dihydroneopterin 3'-triphosphate. Reaction R04639 (folE, C7V42_13055), as in step 4 of reaction sequence 1.
Step 5: 7,8-Dihydroneopterin 3'-triphosphate => 6-Carboxy-5,6,7,8-tetrahydropterin. 7,8-Dihydroneopterin 3'-triphosphate + H2O <=> 6-Carboxy-5,6,7,8-tetrahydropterin + Acetaldehyde + Triphosphate (R09959, EC 4.1.2.50). Catalysed by 6-pyruvoyltetrahydropterin/6-carboxytetrahydropterin synthase: queD (C7V42_18535).
Step 6: 6-Carboxy-5,6,7,8-tetrahydropterin => 7-Carboxy-7-carbaguanine. 6-Carboxy-5,6,7,8-tetrahydropterin <=> 7-Carboxy-7-carbaguanine + Ammonia (R10002, EC 4.3.99.3). Catalysed by 7-carboxy-7-deazaguanine synthase: C7V42_16075.
Step 7: 7-Carboxy-7-carbaguanine => 7-Cyano-7-carbaguanine. 2 ATP + Ammonia + 7-Carboxy-7-carbaguanine <=> 2 AMP + 2 Diphosphate + 7-Cyano-7-carbaguanine (R09978, EC 6.3.4.20). Catalysed by 7-cyano-7-deazaguanine synthase: queC (C7V42_16065).
Step 8: 7-Cyano-7-carbaguanine => 7-Aminomethyl-7-carbaguanine. 7-Aminomethyl-7-carbaguanine + 2 NADP+ <=> 7-Cyano-7-carbaguanine + 2 NADPH + 2 H+ (R07605, EC 1.7.1.13). Catalysed by 7-cyano-7-deazaguanine reductase: queF (C7V42_19775).

## Reaction sequence 3
Step 1: GTP => (8S)-3',8-Cyclo-7,8-dihydroguanosine 5'-triphosphate. GTP + S-Adenosyl-L-methionine + Reduced acceptor <=> (8S)-3',8-Cyclo-7,8-dihydroguanosine 5'-triphosphate + 5'-Deoxyadenosine + L-Methionine + Acceptor (R09394, EC 4.1.99.22). Catalysed by GTP 3',8-cyclase: moaA (C7V42_05800).
Step 2: (8S)-3',8-Cyclo-7,8-dihydroguanosine 5'-triphosphate => Precursor Z. (8S)-3',8-Cyclo-7,8-dihydroguanosine 5'-triphosphate + H2O <=> Precursor Z + Diphosphate (R11372, EC 4.6.1.17). Catalysed by cyclic pyranopterin monophosphate synthase: moaC (C7V42_05810).
Step 3: Precursor Z => Molybdopterin. Precursor Z + 2 Thiocarboxy-[sulfur-carrier protein] <=> Molybdopterin + 2 Sulfur-carrier protein (R09395, EC 2.8.1.12). Catalysed by molybdopterin synthase catalytic subunit: C7V42_05820.
Step 4: Molybdopterin => Adenylated molybdopterin. ATP + Molybdopterin <=> Diphosphate + Adenylated molybdopterin (R09726, EC 2.7.7.75). Catalysed by molybdopterin adenylyltransferase: moaB (C7V42_05095).
Step 5: Adenylated molybdopterin => Molybdoenzyme molybdenum cofactor. Adenylated molybdopterin + Molybdate <=> Molybdoenzyme molybdenum cofactor + AMP + H2O (R09735, EC 2.10.1.1). Catalysed by molybdopterin molybdotransferase: C7V42_11775, C7V42_11825.

## Further reactions
- GTP => 2,5-Diamino-6-(5-phospho-D-ribosylamino)pyrimidin-4(3H)-one. GTP + 4 H2O <=> Formate + 2,5-Diamino-6-(5-phospho-D-ribosylamino)pyrimidin-4(3H)-one + 2 Orthophosphate (R00425, EC 3.5.4.25). Catalysed by GTP cyclohydrolase II: C7V42_19490; 3,4-dihydroxy 2-butanone 4-phosphate synthase / GTP cyclohydrolase II: ribB (C7V42_04165).
- 7,8-Dihydroneopterin 3'-triphosphate => 6-Pyruvoyltetrahydropterin. 7,8-Dihydroneopterin 3'-triphosphate <=> 6-Pyruvoyltetrahydropterin + Triphosphate (R04286, EC 4.2.3.12). Catalysed by 6-pyruvoyltetrahydropterin/6-carboxytetrahydropterin synthase: queD.
- 7,8-Dihydroneopterin => 7,8-Dihydroxanthopterin. 7,8-Dihydroneopterin + Oxygen <=> 7,8-Dihydroxanthopterin + Formate + Glycolaldehyde (R11037, EC 1.13.11.81). Catalysed by 7,8-dihydroneopterin aldolase/epimerase/oxygenase: folB.
- 7,8-Dihydroneopterin <=> 7,8-Dihydromonapterin (R11073, EC 5.1.99.8). Catalysed by 7,8-dihydroneopterin aldolase/epimerase/oxygenase: folB.
- Dihydrofolate <=> Folate. Dihydrofolate + NAD+ <=> Folate + NADH + H+ (R02235, EC 1.5.1.3). Catalysed by dihydrofolate reductase: C7V42_04670.
- Folate => Tetrahydrofolate. Tetrahydrofolate + 2 NAD+ <=> Folate + 2 NADH + 2 H+ (R00937, EC 1.5.1.3). Catalysed by dihydrofolate reductase: C7V42_04670.
- Tetrahydrofolate <=> THF-L-glutamate. ATP + Tetrahydrofolate + L-Glutamate <=> ADP + Orthophosphate + THF-L-glutamate (R00942, EC 6.3.2.17). Catalysed by dihydrofolate synthase / folylpolyglutamate synthase: C7V42_05560.
- Folate => Tetrahydrofolate. Tetrahydrofolate + 2 NADP+ <=> Folate + 2 NADPH + 2 H+ (R00940, EC 1.5.1.3). Catalysed by dihydrofolate reductase: C7V42_04670.
- Dihydrofolate <=> Folate. Dihydrofolate + NADP+ <=> Folate + NADPH + H+ (R02236, EC 1.5.1.3). Catalysed by dihydrofolate reductase: C7V42_04670.
- Tetrahydrobiopterin => 4a-Hydroxytetrahydrobiopterin. L-Phenylalanine + Tetrahydrobiopterin + Oxygen <=> L-Tyrosine + 4a-Hydroxytetrahydrobiopterin (R07211, EC 1.14.16.1). Catalysed by phenylalanine-4-hydroxylase: C7V42_00645.
- 4a-Hydroxytetrahydrobiopterin => Dihydrobiopterin. 4a-Hydroxytetrahydrobiopterin <=> Dihydrobiopterin + H2O (R04734, EC 4.2.1.96). Catalysed by 4a-hydroxytetrahydrobiopterin dehydratase: C7V42_11365.
- 7,8-Dihydrobiopterin => Tetrahydrobiopterin. Tetrahydrobiopterin + NADP+ <=> 7,8-Dihydrobiopterin + NADPH + H+ (R11765, EC 1.5.1.3, 1.5.1.33). Catalysed by dihydrofolate reductase: C7V42_04670; pteridine reductase: C7V42_03745.
- Molybdoenzyme molybdenum cofactor => Guanylyl molybdenum cofactor. Molybdoenzyme molybdenum cofactor + GTP <=> Guanylyl molybdenum cofactor + Diphosphate (R11581, EC 2.7.7.77). Catalysed by molybdenum cofactor guanylyltransferase: C7V42_11770.
- Molybdoenzyme molybdenum cofactor => Cytidylyl molybdenum cofactor. Molybdoenzyme molybdenum cofactor + CTP <=> Cytidylyl molybdenum cofactor + Diphosphate (R11582, EC 2.7.7.76). Catalysed by molybdenum cofactor cytidylyltransferase: C7V42_14790.
- Biopterin => Tetrahydrobiopterin. Tetrahydrobiopterin + 2 NADP+ <=> Biopterin + 2 NADPH + 2 H+ (R01812, EC 1.5.1.33). Catalysed by pteridine reductase: C7V42_03745.
- Biopterin => 7,8-Dihydrobiopterin. 7,8-Dihydrobiopterin + NADP+ <=> Biopterin + NADPH + H+ (R12644, EC 1.5.1.33). Catalysed by pteridine reductase: C7V42_03745.
- Chorismate => 4-Amino-4-deoxychorismate. Chorismate + 2 L-Glutamine + H2O <=> 4-Amino-4-deoxychorismate + 2 L-Glutamate + Ammonia (R12939, EC 2.6.1.123). Catalysed by 4-amino-4-deoxychorismate synthase (2-amino-4-deoxychorismate-forming) component I: pabB (C7V42_05950).
- THF-polyglutamate <=> THF-polyglutamate. ATP + THF-polyglutamate(n) + L-Glutamate <=> ADP + Orthophosphate + THF-polyglutamate(n+1) (R04241, EC 6.3.2.17). Catalysed by dihydrofolate synthase / folylpolyglutamate synthase: C7V42_05560.

## Compounds on the reference map, across all species
GTP; Tetrahydrofolate; 5-Phospho-alpha-D-ribose 1-diphosphate; 4-Hydroxybenzoate; Chorismate; Glycolaldehyde; Dihydrobiopterin; Tetrahydrobiopterin; Dihydrofolate; Folate; 4-Aminobenzoate; Sepiapterin; Dihydropteroate; 5,6,7,8-Tetrahydromethanopterin; 6-(Hydroxymethyl)-7,8-dihydropterin; 2,5-Diamino-6-(5-phospho-D-ribosylamino)pyrimidin-4(3H)-one; Pyrimidodiazepine; 7,8-Dihydrobiopterin; THF-polyglutamate; 6-Pyruvoyltetrahydropterin; 6-Lactoyl-5,6,7,8-tetrahydropterin; 6-Hydroxymethyl-7,8-dihydropterin diphosphate; 7,8-Dihydroneopterin; 7,8-Dihydroneopterin 3'-triphosphate; Formamidopyrimidine nucleoside triphosphate; 2,5-Diaminopyrimidine nucleoside triphosphate; Molybdopterin; Dihydroneopterin phosphate; Neopterin; 7,8-Dihydromethanopterin; 2,5-Diamino-6-(5'-triphosphoryl-3',4'-trihydroxy-2'-oxopentyl)-amino-4-oxopyrimidine; Biopterin; THF-L-glutamate; 4-Amino-4-deoxychorismate; 4a-Hydroxytetrahydrobiopterin; 7-Cyano-7-carbaguanine; 7-Aminomethyl-7-carbaguanine; Molybdoenzyme molybdenum cofactor; Precursor Z; Tetrahydrosarcinapterin; Adenylated molybdopterin; Guanylyl molybdenum cofactor; 6-Carboxy-5,6,7,8-tetrahydropterin; 7-Carboxy-7-carbaguanine; L-threo-Tetrahydrobiopterin; 4-(beta-D-Ribofuranosyl)aniline 5'-phosphate; N-[(7,8-Dihydropterin-6-yl)methyl]-4-(beta-D-ribofuranosyl)aniline 5'-phosphate; 7,8-Dihydroneopterin 2'-phosphate; 7,8-Dihydroneopterin 2',3'-cyclic phosphate; 5,6,7,8-Tetrahydromonapterin; 7,8-Dihydromonapterin; 7,8-Dihydroxanthopterin; 7,8-Dihydromonapterin 3'-triphosphate; 4-(beta-D-Ribofuranosyl)phenol 5'-phosphate; (8S)-3',8-Cyclo-7,8-dihydroguanosine 5'-triphosphate; Cytidylyl molybdenum cofactor; Thio-molybdenum cofactor; 6-(1'-Hydroxy-2'-oxopropyl)-tetrahydropterin

This pathway is Folate biosynthesis - Xanthomonas vasicola pv. vasculorum.
KEGG pathway xva00790
Class: Metabolism > Metabolism of cofactors and vitamins

## Modules complete in this genome
- Tetrahydrofolate biosynthesis, GTP => THF (M00126)
- Molybdenum cofactor biosynthesis, GTP => molybdenum cofactor (M00880)
- PreQ1 biosynthesis, GTP => 7-Aminomethyl-7-deazaguanine (M00988)

## Related pathways
- Purine metabolism; Benzoate degradation; Phenylalanine, tyrosine and tryptophan biosynthesis; One carbon pool by folate; Methane metabolism
